# Cell cycle organisation > DNA replication > elongation > single-stranded-DNA binding RPA complex

Organism: Brassica napus
Source: MapMan bin assignment (PLAZA 5.0)

Cell cycle organisation > DNA replication > elongation > single-stranded-DNA binding RPA complex > component RPA1 (14):
- A02p29120
- A03p03540
- A03p46710
- A03p51740
- A07p06210
- A09p07190
- A09p21780
- C02p46200
- C03p03990
- C07p09270
- C07p44760
- C07p50260
- C09p08030
- C09p27880

Cell cycle organisation > DNA replication > elongation > single-stranded-DNA binding RPA complex > component RPA2 (3):
A04p18810 BNapus_Darmor_BZH_scaffold_129p00170 C04p54120

Cell cycle organisation > DNA replication > elongation > single-stranded-DNA binding RPA complex > component RPA3 (2):
A01p10600, C01p12540

Identifier: 13.2.3.5
Parent bin: Cell cycle organisation > DNA replication > elongation
Child terms with annotated genes: Cell cycle organisation > DNA replication > elongation > single-stranded-DNA binding RPA complex > component RPA1 (14); Cell cycle organisation > DNA replication > elongation > single-stranded-DNA binding RPA complex > component RPA2 (3); Cell cycle organisation > DNA replication > elongation > single-stranded-DNA binding RPA complex > component RPA3 (2)
